Cell wall organisation > hemicellulose > xylan > biosynthesis > glucuronosyltransferase activities > glucuronoxylan glucuronosyltransferase (IRX7)
Setaria viridis, MapMan bin assignment (PLAZA 5.0)

Identifier: 21.2.2.1.2.2
Parent bin: Cell wall organisation > hemicellulose > xylan > biosynthesis > glucuronosyltransferase activities

Genes assigned to this bin (1):
- LOC117839174 (probable glucuronosyltransferase Os03g0107900)
